# Sulfur metabolism - Agarivorans sediminis
KEGG pathway agz00920
Organism: Agarivorans sediminis (Prokaryotes > Bacteria > other Gammaproteobacteria > Agarivorans)
Derived from the reference map by orthology, which does not show that the pathway is active here.
Class: Metabolism > Energy metabolism

Sulfur is an essential element for life and the metabolism of organic sulfur compounds plays an important role in the global sulfur cycle. Sulfur occurs in various oxidation states ranging from +6 in sulfate to -2 in sulfide (H2S). Sulfate reduction can occur in both an energy consuming assimilatory pathway and an energy producing dissimilatory pathway. The assimilatory pathway, which is found in a wide range of organisms, produces reduced sulfur compounds for the biosynthesis of S-containing amino acids and does not lead to direct excretion of sulfide. In the dissimilatory pathway, which is restricted to obligatory anaerobic bacterial and archaeal lineages, sulfate (or sulfur) is the terminal electron acceptor of the respiratory chain producing large quantities of inorganic sulfide. Both pathways start from the activation of sulfate by reaction with ATP to form adenylyl sulfate (APS). In the assimilatory pathway APS is converted to 3'-phosphoadenylyl sulfate (PAPS) and then reduced to sulfite, and sulfite is further reduced to sulfide by the assimilatory sulfite reductase. In the dissimilatory pathway APS is directly reduced to sulfite, and sulfite is further reduced to sulfide by the dissimilatory sulfite reductase. The capacity for oxidation of sulfur is quite widespread among bacteria and archaea, comprising phototrophs and chemolithoautotrophs. The SOX (sulfur-oxidation) system is a well-known sulfur oxidation pathway and is found in both photosynthetic and non-photosynthetic sulfur-oxidizing bacteria. Green sulfur bacteria and purple sulfur bacteria carry out anoxygenic photosynthesis with reduced sulfur compounds such as sulfide and elemental sulfur, as well as thiosulfate (in some species with the SOX system), as the electron donor for photoautotrophic growth. In some chemolithoautotrophic sulfur oxidizers (such as Thiobacillus denitrificans), it has been suggested that dissimilatory sulfur reduction enzymes operate in the reverse direction, forming a sulfur oxidation pathway from sulfite to APS and then to sulfate.

## Assimilatory sulfate reduction, sulfate => H2S (module M00176, complete in this genome)
1) Sulfate <=> Adenylyl sulfate. ATP + Sulfate <=> Diphosphate + Adenylyl sulfate (R00529, EC 2.7.7.4). Catalysed by sulfate adenylyltransferase subunit 1: cysN (M0C34_07405); sulfate adenylyltransferase subunit 2: cysD (M0C34_07395).
2) Adenylyl sulfate => 3'-Phosphoadenylyl sulfate. ATP + Adenylyl sulfate <=> ADP + 3'-Phosphoadenylyl sulfate (R00509, EC 2.7.1.25). Catalysed by adenylylsulfate kinase: cysC (M0C34_07415).
3) 3'-Phosphoadenylyl sulfate => Sulfite. Thioredoxin + 3'-Phosphoadenylyl sulfate <=> Thioredoxin disulfide + Sulfite + Adenosine 3',5'-bisphosphate (R02021, EC 1.8.4.8). Catalysed by phosphoadenosine phosphosulfate reductase: M0C34_02805.
4) Sulfite <=> Hydrogen sulfide. Hydrogen sulfide + 3 NADP+ + 3 H2O <=> Sulfite + 3 NADPH + 3 H+ (R00858, EC 1.8.1.2). Catalysed by sulfite reductase (NADPH) flavoprotein alpha-component: M0C34_02795; sulfite reductase (NADPH) hemoprotein beta-component: cysI (M0C34_02800).

## Cysteine biosynthesis, serine => cysteine (module M00021, complete in this genome)
1) L-Serine => O-Acetyl-L-serine. L-Serine + Acetyl-CoA <=> O-Acetyl-L-serine + CoA (R00586, EC 2.3.1.30). Catalysed by serine O-acetyltransferase: cysE (M0C34_00890), M0C34_02695, M0C34_13790.
2) O-Acetyl-L-serine + Hydrogen sulfide => L-Cysteine. O-Acetyl-L-serine + Hydrogen sulfide <=> L-Cysteine + Acetate (R00897, EC 2.5.1.47). Catalysed by cysteine synthase: cysK (M0C34_06050).

## Further reactions
  3'-Phosphoadenylyl sulfate => Adenylyl sulfate. 3'-Phosphoadenylyl sulfate + H2O <=> Adenylyl sulfate + Orthophosphate (R00508, EC 3.1.3.7). Catalysed by 3'(2'), 5'-bisphosphate nucleotidase: M0C34_13855, cysQ (M0C34_18765).
  O-Succinyl-L-homoserine + Hydrogen sulfide => Succinate + L-Homocysteine. O-Succinyl-L-homoserine + Hydrogen sulfide <=> L-Homocysteine + Succinate (R01288, EC 2.5.1.48). Catalysed by cystathionine gamma-synthase: metB (M0C34_18570).
  Thiosulfate => Sulfite. Thiosulfate + Cyanide ion <=> Sulfite + Thiocyanate (R01931, EC 2.8.1.1). Catalysed by thiosulfate sulfurtransferase: glpE (M0C34_18680).
  L-Homoserine => O-Succinyl-L-homoserine. Succinyl-CoA + L-Homoserine <=> CoA + O-Succinyl-L-homoserine (R01777, EC 2.3.1.46). Catalysed by homoserine O-succinyltransferase/O-acetyltransferase: metA (M0C34_18400).

## Modules complete in this genome
  Cysteine biosynthesis, serine => cysteine (M00021)
  Assimilatory sulfate reduction, sulfate => H2S (M00176)
